Organism: Halodesulfovibrio marinisediminis DSM 17456. Proteins placed by automatic annotation (unreviewed entries).

Other members. Genes: SAMN02745161_0086 (A0A1N6DF50)

Pathway: purine nucleoside salvage (purine metabolism) in Halodesulfovibrio marinisediminis DSM 17456.
